Alpha-ribazole biosynthesis in Ramlibacter agri

Class: Nucleoside biosynthesis. Proteins placed by automatic annotation (unreviewed entries).

Sub-pathway: alpha-ribazole from 5,6-dimethylbenzimidazole
Step 1 of 2: nicotinate-nucleotide--dimethylbenzimidazole phosphoribosyltransferase (EC 2.4.2.21). Genes: cobT (HHL11_16285, A0A848HA05)
  5,6-dimethylbenzimidazole + nicotinate beta-D-ribonucleotide = alpha-ribazole 5'-phosphate + nicotinate + H(+) [RHEA:11196]
